Myo-inositol biosynthesis in Microcebus murinus

Class: Polyol metabolism. Proteins placed by automatic annotation (unreviewed entries).

Sub-pathway: myo-inositol from D-glucose 6-phosphate
Step 1 of 2: inositol-3-phosphate synthase (EC 5.5.1.4). Genes: ISYNA1 (A0A8C5V5G1)
  D-glucose 6-phosphate = 1D-myo-inositol 3-phosphate [RHEA:10716]
Step 2 of 2: inositol-phosphate phosphatase (EC 3.1.3.25); D-galactose 1-phosphate phosphatase (EC 3.1.3.94). Genes: LOC105857576 (A0A8C5VPU3)
  a myo-inositol phosphate + H2O = myo-inositol + phosphate [RHEA:24056]
  1D-myo-inositol 3-phosphate + H2O = myo-inositol + phosphate [RHEA:30739]
  1D-myo-inositol 1-phosphate + H2O = myo-inositol + phosphate [RHEA:27670]
  alpha-D-galactose 1-phosphate + H2O = D-galactose + phosphate [RHEA:29315]
  1D-myo-inositol 5-phosphate + H2O = myo-inositol + phosphate [RHEA:44156]
  glycerol 2-phosphate + H2O = glycerol + phosphate [RHEA:13105]
  1D-myo-inositol 4-phosphate + H2O = myo-inositol + phosphate [RHEA:30735]
  alpha-D-glucose 1-phosphate + H2O = D-glucose + phosphate [RHEA:19933]
  1D-myo-inositol 6-phosphate + H2O = myo-inositol + phosphate [RHEA:44160]
  1D-myo-inositol 2-phosphate + H2O = myo-inositol + phosphate [RHEA:44152]
  adenosine 2'-phosphate + H2O = adenosine + phosphate [RHEA:37343]
  scyllo-inositol 1-phosphate + H2O = scyllo-inositol + phosphate [RHEA:82131]
  D-glucose 6-phosphate + H2O = D-glucose + phosphate [RHEA:16689]
  beta-D-fructose 1-phosphate + H2O = D-fructose + phosphate [RHEA:35603]
Step 2 of 2: inositol-phosphate phosphatase (EC 3.1.3.25); D-galactose 1-phosphate phosphatase (EC 3.1.3.94). Genes: LOC105857577 (A0A8B7EMB9)
  a myo-inositol phosphate + H2O = myo-inositol + phosphate [RHEA:24056]
  1D-myo-inositol 2-phosphate + H2O = myo-inositol + phosphate [RHEA:44152]
  alpha-D-galactose 1-phosphate + H2O = D-galactose + phosphate [RHEA:29315]
  adenosine 2'-phosphate + H2O = adenosine + phosphate [RHEA:37343]
  1D-myo-inositol 1-phosphate + H2O = myo-inositol + phosphate [RHEA:27670]
  1D-myo-inositol 4-phosphate + H2O = myo-inositol + phosphate [RHEA:30735]
  1D-myo-inositol 5-phosphate + H2O = myo-inositol + phosphate [RHEA:44156]
  glycerol 2-phosphate + H2O = glycerol + phosphate [RHEA:13105]
  1D-myo-inositol 6-phosphate + H2O = myo-inositol + phosphate [RHEA:44160]
  1D-myo-inositol 3-phosphate + H2O = myo-inositol + phosphate [RHEA:30739]
  alpha-D-glucose 1-phosphate + H2O = D-glucose + phosphate [RHEA:19933]
  beta-D-fructose 1-phosphate + H2O = D-fructose + phosphate [RHEA:35603]
  scyllo-inositol 1-phosphate + H2O = scyllo-inositol + phosphate [RHEA:82131]
  D-glucose 6-phosphate + H2O = D-glucose + phosphate [RHEA:16689]
Step 2 of 2: inositol-phosphate phosphatase (EC 3.1.3.25); D-galactose 1-phosphate phosphatase (EC 3.1.3.94). Genes: LOC105857577 (A0A8C5USM0)
  a myo-inositol phosphate + H2O = myo-inositol + phosphate [RHEA:24056]
  1D-myo-inositol 5-phosphate + H2O = myo-inositol + phosphate [RHEA:44156]
  1D-myo-inositol 4-phosphate + H2O = myo-inositol + phosphate [RHEA:30735]
  alpha-D-galactose 1-phosphate + H2O = D-galactose + phosphate [RHEA:29315]
  1D-myo-inositol 3-phosphate + H2O = myo-inositol + phosphate [RHEA:30739]
  1D-myo-inositol 6-phosphate + H2O = myo-inositol + phosphate [RHEA:44160]
  1D-myo-inositol 2-phosphate + H2O = myo-inositol + phosphate [RHEA:44152]
  adenosine 2'-phosphate + H2O = adenosine + phosphate [RHEA:37343]
  1D-myo-inositol 1-phosphate + H2O = myo-inositol + phosphate [RHEA:27670]
  glycerol 2-phosphate + H2O = glycerol + phosphate [RHEA:13105]
  alpha-D-glucose 1-phosphate + H2O = D-glucose + phosphate [RHEA:19933]
  scyllo-inositol 1-phosphate + H2O = scyllo-inositol + phosphate [RHEA:82131]
  beta-D-fructose 1-phosphate + H2O = D-fructose + phosphate [RHEA:35603]
  D-glucose 6-phosphate + H2O = D-glucose + phosphate [RHEA:16689]
Step 2 of 2: inositol-phosphate phosphatase (EC 3.1.3.25). Genes: IMPA2 (A0A8C5W860)
  a myo-inositol phosphate + H2O = myo-inositol + phosphate [RHEA:24056]
  1D-myo-inositol 5-phosphate + H2O = myo-inositol + phosphate [RHEA:44156]
  1D-myo-inositol 3-phosphate + H2O = myo-inositol + phosphate [RHEA:30739]
  1D-myo-inositol 1-phosphate + H2O = myo-inositol + phosphate [RHEA:27670]
  adenosine 2'-phosphate + H2O = adenosine + phosphate [RHEA:37343]
  1D-myo-inositol 2-phosphate + H2O = myo-inositol + phosphate [RHEA:44152]
  1D-myo-inositol 4-phosphate + H2O = myo-inositol + phosphate [RHEA:30735]
  1D-myo-inositol 6-phosphate + H2O = myo-inositol + phosphate [RHEA:44160]
  alpha-D-glucose 1-phosphate + H2O = D-glucose + phosphate [RHEA:19933]
  glycerol 2-phosphate + H2O = glycerol + phosphate [RHEA:13105]
